# Pinene, camphor and geraniol degradation - Kroppenstedtia pulmonis
KEGG pathway kpul00907
Organism: Kroppenstedtia pulmonis (Prokaryotes > Bacteria > Bacilli > Kroppenstedtia)
Derived from the reference map by orthology, which does not show that the pathway is active here.
Only part of this genome's gene assignments is listed here.
Class: Metabolism > Metabolism of terpenoids and polyketides

Reactions:
- 3-Hydroxy-3-(4-methylpent-3-en-1-yl)glutaryl-CoA => 7-Methyl-3-oxo-6-octenoyl-CoA. 3-Hydroxy-3-(4-methylpent-3-en-1-yl)glutaryl-CoA <=> 7-Methyl-3-oxo-6-octenoyl-CoA + Acetate (R08090, EC 4.1.3.4). Catalysed by hydroxymethylglutaryl-CoA lyase: GXN76_10055.
